Methylerythritol phosphate pathway

Organism: Oryza australiensis
Source: Plant Reactome R-OAU-1119464; GO: isopentenyl diphosphate biosynthetic process, methylerythritol phosphate pathway (GO:0019288)

Inferred computationally, by protein orthology, from the curated rice pathway; names of forms and residue numbers follow that pathway's proteins.

Parent pathway: Cofactor biosyntheses

Steps, following the curated links (steps without a link are placed after those that make their inputs):

(1) 1-deoxy-D-xylulose-5-phosphate synthase
Equation: GA3P + PYR -> 1-deoxy-D-xylulose 5-phosphate + CO2
Compartment: plastid stroma
Catalyst: 1-deoxy-D-xylulose-5-phosphate synthase, 1-deoxy-D-xylulose-5-phosphate synthase activity (EC 2.2.1.7)
Where:
  GA3P = D-glyceraldehyde 3-phosphate(2-)
  PYR = pyruvate
  1-deoxy-D-xylulose-5-phosphate synthase = any of AuLcomp16707_c0_seq1, AuLcomp121304_c0_seq1

(2) 2-C-methyl-D-erythritol-4-phosphate+NADP+->1-deoxy-D-xylulose 5-phosphate+NADPH
Equation: 1-deoxy-D-xylulose 5-phosphate + NADPH -> 2-C-methyl-D-erythritol-4-phosphate + NADP+
Compartment: plastid stroma
Catalyst: Homologues of 1-deoxy-D-xylulose 5-phosphate reductoisomerase (LOC_OS01G01710.1), 1-deoxy-D-xylulose-5-phosphate reductoisomerase activity (EC 1.1.1.267)
Where:
  2-C-methyl-D-erythritol-4-phosphate = 2-C-methyl-D-erythritol 4-(dihydrogen phosphate)
  Homologues of 1-deoxy-D-xylulose 5-phosphate reductoisomerase (LOC_OS01G01710.1) = any of AuLcomp4458_c0_seq1, AuLcomp4457_c0_seq1
Follows, from another pathway: 1-deoxy-D-xylulose-5-phosphate synthase (in Pyridoxal 5'-phosphate biosynthesis)
Followed by: step 3

(3) 2-C-methyl-D-erythritol 4-phosphate cytidylyltransferase
Equation: 2-C-methyl-D-erythritol-4-phosphate + CTP -> 4-(cytidine 5'-diphospho)-2-C-methyl-D-erythritol + PPi
Compartment: plastid stroma
Catalyst: Homologues of 2-C-methyl-D-erythritol 4-phosphate cytidylyltransferase (LOC_OS01G66360.1), 2-C-methyl-D-erythritol 4-phosphate cytidylyltransferase activity (EC 2.7.7.60)
Where:
  4-(cytidine 5'-diphospho)-2-C-methyl-D-erythritol = 4-CDP-2-C-methyl-D-erythritol
  Homologues of 2-C-methyl-D-erythritol 4-phosphate cytidylyltransferase (LOC_OS01G66360.1) = any of AuLcomp11581_c0_seq1, AuLcomp11579_c0_seq1
Followed by: step 4

(4) 4-(cytidine 5'-diphospho)-2-C-methyl-D-erythritol kinase
Equation: 4-(cytidine 5'-diphospho)-2-C-methyl-D-erythritol + ATP -> 2-phospho-4-(cytidine 5'-diphospho)-2-C-methyl-D-erythritol + ADP
Compartment: plastid stroma
Catalyst: Homologues of GHMP kinases ATP-binding protein (LOC_OS01G58790.1), 4-(cytidine 5'-diphospho)-2-C-methyl-D-erythritol kinase activity (EC 2.7.1.148)
Where:
  2-phospho-4-(cytidine 5'-diphospho)-2-C-methyl-D-erythritol = 4-CDP-2-C-methyl-D-erythritol 2-phosphate
  Homologues of GHMP kinases ATP-binding protein (LOC_OS01G58790.1) = any of AuLcomp10533_c0_seq1, AuLcomp10532_c0_seq1
Followed by: step 5

(5) 2-C-methyl-D-erythritol 2,4-cyclodiphosphate synthase
Equation: 2-phospho-4-(cytidine 5'-diphospho)-2-C-methyl-D-erythritol -> 2-C-methyl-D-erythritol-2,4-cyclodiphosphate + cytidine 5'-monophosphate
Compartment: plastid stroma
Catalyst: Homologues of eukaryotic aspartyl protease domain containing protein (LOC_OS07G40260.1), 2-C-methyl-D-erythritol 2,4-cyclodiphosphate synthase activity (EC 4.6.1.12)
Where:
  2-C-methyl-D-erythritol-2,4-cyclodiphosphate = 2-C-methyl-D-erythritol 2,4-cyclic diphosphate
  Homologues of eukaryotic aspartyl protease domain containing protein (LOC_OS07G40260.1) = any of AuLcomp11912_c0_seq2, AuLcomp11916_c0_seq4, AuLcomp11912_c0_seq3, AuLcomp11916_c0_seq2, AuLcomp11916_c0_seq1, AuLcomp11912_c0_seq1, AuLcomp11912_c0_seq4, AuLcomp11916_c0_seq3
Followed by: step 6

(6) 1-hydroxy-2-methyl-2-(E)-butenyl 4-diphosphate+H2O+a protein disulfide->2-C-methyl-D-erythritol-2,4-cyclodiphosphate+a protein dithiol
Equation: 2-C-methyl-D-erythritol-2,4-cyclodiphosphate + a protein dithiol -> 1-hydroxy-2-methyl-2-(E)-butenyl 4-diphosphate + a protein disulfide + H2O
Compartment: plastid stroma
Catalyst: Homologues of hydroxymethylbutenyl 4-diphosphate synthase (LOC_OS02G39160.1), oxidoreductase activity, acting on CH or CH2 groups, disulfide as acceptor (EC 1.17.4)
Where:
  a protein dithiol = protein dithiol
  1-hydroxy-2-methyl-2-(E)-butenyl 4-diphosphate = (2E)-4-hydroxy-3-methylbut-2-en-1-yl diphosphate
  a protein disulfide = protein disulfide
  Homologues of hydroxymethylbutenyl 4-diphosphate synthase (LOC_OS02G39160.1) = any of AuLcomp652_c0_seq1, AuLcomp653_c0_seq1

(7) 1-hydroxy-2-methyl-2-(E)-butenyl 4-diphosphate+NAD(P)H+H+->delta3-isopentenyl-PP+NAD(P)++H2O
Equation: 1-hydroxy-2-methyl-2-(E)-butenyl 4-diphosphate + NAD(P)H + H+ -> IPPP + H2O + NAD(P)+
Compartment: plastid stroma
Catalyst: Homologues of 4-hydroxy-3-methylbut-2-enyl diphosphate reductase (LOC_OS03G52170.1), 4-hydroxy-3-methylbut-2-enyl diphosphate reductase activity (EC 1.17.7.4)
Where:
  NAD(P)H = any of NADH, NADPH
  IPPP = isopentenyl diphosphate(3-)
  NAD(P)+ = any of NAD+, NADP+
  Homologues of 4-hydroxy-3-methylbut-2-enyl diphosphate reductase (LOC_OS03G52170.1) = any of AuLcomp245_c0_seq1, AuLcomp244_c0_seq1
Followed by: step 8
Leads on, in another pathway, to: isopentenyl-diphosphate delta-isomerase (in Mevalonate pathway)

(8) Isopentenyl-diphosphate delta-isomerase
Equation: IPPP -> DMAPP
Compartment: plastid stroma
Where:
  DMAPP = prenyl diphosphate
Follows, from another pathway: diphosphomevalonate decarboxylase (in Mevalonate pathway)

(9) 1-hydroxy-2-methyl-2-(E)-butenyl 4-diphosphate+NAD(P)H+H+->dimethylallyl-PP+NAD(P)++H2O
Equation: 1-hydroxy-2-methyl-2-(E)-butenyl 4-diphosphate + NAD(P)H + H+ -> DMAPP + NAD(P)+ + H2O
Compartment: plastid stroma
Catalyst: Homologues of 4-hydroxy-3-methylbut-2-enyl diphosphate reductase (LOC_OS03G52170.1), 4-hydroxy-3-methylbut-2-enyl diphosphate reductase activity (EC 1.17.7.4)

Participating genes (20): AuLcomp10532_c0_seq1, AuLcomp10533_c0_seq1, AuLcomp11579_c0_seq1, AuLcomp11581_c0_seq1, AuLcomp11912_c0_seq1, AuLcomp11912_c0_seq2, AuLcomp11912_c0_seq3, AuLcomp11912_c0_seq4, AuLcomp11916_c0_seq1, AuLcomp11916_c0_seq2, AuLcomp11916_c0_seq3, AuLcomp11916_c0_seq4, AuLcomp121304_c0_seq1, AuLcomp16707_c0_seq1, AuLcomp244_c0_seq1, AuLcomp245_c0_seq1, AuLcomp4457_c0_seq1, AuLcomp4458_c0_seq1, AuLcomp652_c0_seq1, AuLcomp653_c0_seq1